Orc1 removal from chromatin

Organism: Danio rerio
Source: Reactome R-DRE-68949

Inferred computationally, by protein orthology, from the curated human pathway; names of forms and residue numbers follow that pathway's proteins.

Evidence (PubMed): 11809796, 1110244, 11739726, 11931757

Parent pathway: Switching of origins to a post-replicative state

Steps in order:

1. Orc1 is phosphorylated by cyclin A/CDK2
Inputs: pre-replicative complex + ATP
Outputs: pre-replicative complex (Orc1-minus) + ADP + phospho-orc1 {O-phospho-L-serine, O-phospho-L-threonine}
Takes place in: nucleoplasm
Catalysed by: CCNA:p-T160-CDK2, cyclin-dependent protein serine/threonine kinase activity (EC 2.7.11.22)
Where:
  pre-replicative complex = complex of MCM2-7, CDT1:CDC6:ORC:origin complex
  MCM2-7 = complex of MCM3:MCM5, MCM2:MCM4:MCM6:MCM7
  MCM3:MCM5 = complex of MCM5, MCM3
  MCM2:MCM4:MCM6:MCM7 = complex of MCM2, MCM4:MCM6:MCM7
  MCM4:MCM6:MCM7 = complex of MCM4, MCM6, MCM7
  CDT1:CDC6:ORC:origin complex = complex of CDT1, CDC6:ORC:origin complex
  CDC6:ORC:origin complex = complex of ORC:origin of replication, CDC6
  ORC:origin of replication = complex of phospho-orc6, Orc2 associated with MCM8, Ghost homologue of origin of replication, ORC5, ORC4, ORC1, ORC3
  phospho-orc6: with O-phospho-L-threonine at 195
  Orc2 associated with MCM8 = complex of MCM8, ORC2
  pre-replicative complex (Orc1-minus) = complex of ORC6, CDT1, CDC6, Orc2 associated with MCM8, origin of replication, ORC4, ORC5, MCM2-7, ORC3
  CCNA:p-T160-CDK2 = complex of p-T160-CDK2 (cdk2), CCNA
  p-T160-CDK2 (cdk2): with O-phospho-L-threonine at 160
  CCNA = any of CCNA1, CCNA2
Evidence (PubMed): 11931757
Next: step 2

2. Phosphorylated Orc1 is ubiquitinated while still associated with chromatin
Inputs: 3 Ubiquitin + phospho-orc1 {O-phospho-L-serine, O-phospho-L-threonine}
Outputs: phospho-orc1 {O-phospho-L-serine, O-phospho-L-threonine, ubiquitinylated lysine}
Takes place in: nucleoplasm
Catalysed by: SCF (SKP2) complex, ubiquitin protein ligase activity (EC 2.3.2.-)
Where:
  Ubiquitin = any of RPS27A(1-76), ubc(1-76), UBB(1-76) (uba52), UBB(77-152) (uba52), UBB(153-228) (uba52), ubb(1-76)
  SCF (SKP2) complex = complex of cul1a, RBX1, SKP1, Ghost homologue of SKP2
Evidence (PubMed): 11931757
Next: step 3

3. Ubiquitinated Orc1 enters the cytosol
Inputs: phospho-orc1 {O-phospho-L-serine, O-phospho-L-threonine, ubiquitinylated lysine} [nucleoplasm]
Outputs: phospho-orc1 {O-phospho-L-serine, O-phospho-L-threonine, ubiquitinylated lysine} [cytosol]
Evidence (PubMed): 11739726
Next: step 4

4. Ubiquitinated Orc1 is degraded by the proteasome
Inputs: phospho-orc1 {O-phospho-L-serine, O-phospho-L-threonine, ubiquitinylated lysine}
Outputs: 3 ubiquitin
Takes place in: cytosol
Catalysed by: 26S proteasome, endopeptidase activity
Where:
  ubiquitin = any of RPS27A(1-76), ubc(1-76), UBB(1-76) (uba52), UBB(77-152) (uba52), UBB(153-228) (uba52), ubb(1-76)
  26S proteasome = complex of 20S core particle, 19S regulatory particle
  20S core particle = complex of 2 20S CP inner ring, 2 20S CP outer ring
  20S CP inner ring = complex of PSMB2, PSMB1, PSMB3, psmb13a(44-277), PSMB5, PSMB6, PSMB4
  20S CP outer ring = complex of PSMA1, PSMA3, Homologues of PSMA2, psma6a, PSMA5, PSMA4, Ghost homologue of PSMA7
  Homologues of PSMA2 = any of psma2b, psma2a
  19S regulatory particle = complex of 19S RP lid, 19S RP base
  19S RP lid = complex of 19S RP lid particle 2, PSMD8
  19S RP lid particle 2 = complex of 19S RP lid particle 3, 19S RP Lid Module 1
  19S RP lid particle 3 = complex of PSMD3, PSMD6, Ghost homologue of SEM1
  19S RP Lid Module 1 = complex of PSMD7:PSMD12:PSMD13:PSMD14, psmd11b
  PSMD7:PSMD12:PSMD13:PSMD14 = complex of PSMD12, PSMD14, PSMD13, PSMD7
  19S RP base = complex of PSMC3:PSMC6, ADRM1, PSMC4:PSMC5, PSMD1, PSMC2:PSMC1:PSMD2
  PSMC3:PSMC6 = complex of PSMC3, PSMC6
  PSMC4:PSMC5 = complex of PSMC5, PSMC4
  PSMC2:PSMC1:PSMD2 = complex of Ghost homologue of PSMD2, PSMC2:PSMC1
  PSMC2:PSMC1 = complex of psmc1a, PSMC2
Evidence (PubMed): 11739726, 11931757

Participating genes (55): A0A0N4SUD2, A8E7N8, adrm1, ccna1, ccna2, cdc6, cdk2, cdt1, cul1a, mcm2, mcm3, mcm4, mcm5, mcm6, mcm7, mcm8, orc1, orc2, orc3, orc4, orc5, orc6, psma1, psma2a, psma2b, psma3, psma4, psma5, psma6a, psmb1, psmb13a, psmb2, psmb3, psmb5, psmb6, psmc1a, psmc2, psmc3, psmc4, psmc5, psmc6, psmd1, psmd11b, psmd12, psmd13, psmd14, psmd3, psmd6, psmd7, psmd8, rbx1, rps27a, skp1, uba52, ubc